Serine biosynthesis in Thiosulfatimonas sediminis aks77

Genome GCF_011398355.1 (Gammaproteobacteria); 4 of 4 orthologous groups present.

- SerA, Phosphoglycerate dehydrogenase (COG0111; EC 1.1.1.95): HRR27_RS10340 (WP_173273524.1, 376 aa)
- SerC, Phosphoserine aminotransferase (COG1932; EC 2.6.1.52): HRR27_RS06945 (WP_173272201.1, 363 aa)
- SerB, Phosphoserine phosphatase (COG0560; EC 3.1.3.3): HRR27_RS03930 (WP_173271102.1, 274 aa), HRR27_RS05780 (WP_173271784.1, 218 aa)
- GlyA, Glycine/serine hydroxymethyltransferase (COG0112; EC 2.1.2.1): HRR27_RS05420 (WP_173271632.1, 423 aa)
